AMP biosynthesis via de novo pathway in Danionella cerebrum

Class: Purine metabolism. Proteins placed by automatic annotation (unreviewed entries).

Sub-pathway: AMP from IMP
Step 1 of 2: adenylosuccinate synthase (EC 6.3.4.4). Genes: DNTS_023481 (A0A553MWG4), DNTS_012428 (A0A553N3G0), DNTS_001503 (A0A553R272)
  IMP + L-aspartate + GTP = N(6)-(1,2-dicarboxyethyl)-AMP + GDP + phosphate + 2 H(+) [RHEA:15753]
